MapMan bin: Photosynthesis > photophosphorylation > chlororespiration > NADH dehydrogenase-like (NDH) complex > lumen subcomplex L
Species: Lotus japonicus
Database: MapMan bin assignment (PLAZA 5.0)
Identifier: 1.1.8.1.4
Parent bin: Photosynthesis > photophosphorylation > chlororespiration > NADH dehydrogenase-like (NDH) complex
Child terms with annotated genes: Photosynthesis > photophosphorylation > chlororespiration > NADH dehydrogenase-like (NDH) complex > lumen subcomplex L > component PnsL1 (1); Photosynthesis > photophosphorylation > chlororespiration > NADH dehydrogenase-like (NDH) complex > lumen subcomplex L > component PnsL2/PQL1 (1); Photosynthesis > photophosphorylation > chlororespiration > NADH dehydrogenase-like (NDH) complex > lumen subcomplex L > component PnsL3/PQL2 (1); Photosynthesis > photophosphorylation > chlororespiration > NADH dehydrogenase-like (NDH) complex > lumen subcomplex L > component PnsL4 (1); Photosynthesis > photophosphorylation > chlororespiration > NADH dehydrogenase-like (NDH) complex > lumen subcomplex L > component PnsL5 (1)

Photosynthesis > photophosphorylation > chlororespiration > NADH dehydrogenase-like (NDH) complex > lumen subcomplex L > component PnsL1 (1):
Lj5g0017951

Photosynthesis > photophosphorylation > chlororespiration > NADH dehydrogenase-like (NDH) complex > lumen subcomplex L > component PnsL2/PQL1 (1):
- Lj2g0006863

Photosynthesis > photophosphorylation > chlororespiration > NADH dehydrogenase-like (NDH) complex > lumen subcomplex L > component PnsL3/PQL2 (1):
- Lj3g0021556

Photosynthesis > photophosphorylation > chlororespiration > NADH dehydrogenase-like (NDH) complex > lumen subcomplex L > component PnsL4 (1):
- Lj4g0009095

Photosynthesis > photophosphorylation > chlororespiration > NADH dehydrogenase-like (NDH) complex > lumen subcomplex L > component PnsL5 (1):
LjContig00470g0006150
